One subsystem of Path2Models BMID000000140658, a genome-scale metabolic model of Plasmodium vivax (strain Salvador I): 12 reactions and 12 genes.
The model assigns no subsystems; reactions are grouped by the KEGG pathway of their KEGG reaction, so a group may be only a fragment of its pathway. Arrows are two-way because the pipeline did not curate directions.

1. Acetyl-CoA:acetyl-CoA C-acetyltransferase, EC 2.3.1.16, 2.3.1.9
   CoA + acetoacetyl-CoA(4-) <=> 2 acetyl-CoA(4-)  (intracellular)
   Genes: PVX_117935

2. R07603, EC 1.2.4.4
   2 H(+) + (S)-3-methyl-2-oxovalerate + Thiamine diphosphate <=> CO(2) + 2-Methyl-1-hydroxybutyl-TPP  (intracellular)
   Genes: PVX_097790 or PVX_122460 or PVX_089610 or PVX_100555 or PVX_119310

3. R07604, EC 1.2.4.4
   H(+) + [Dihydrolipoyllysine-residue (2-methylpropanoyl)transferase] S-(2-methylbutanoyl)dihydrolipoyllysine + Thiamine diphosphate <=> 2-Methyl-1-hydroxybutyl-TPP + Enzyme N6-(lipoyl)lysine  (intracellular)
   Genes: PVX_097790 or PVX_122460 or PVX_089610 or PVX_100555 or PVX_119310

4. enzyme N6-(dihydrolipoyl)lysine:NAD+ oxidoreductase, EC 1.8.1.4
   H(+) + NADH(2-) + Enzyme N6-(lipoyl)lysine <=> dihydrolipoylprotein + NAD(+)  (intracellular)
   Genes: PVX_089610 or PVX_100555 or PVX_089325 or PVX_122850 or PVX_097790 or PVX_119310 or PVX_122460 or PVX_001900 or PVX_091840 or PVX_118170

5. (S)-2-methylbutanoyl-CoA:enzyme N6-(dihydrolipoyl)lysine S-(2-methylbutanoyl)transferase, EC 2.3.1.168
   dihydrolipoylprotein + 2-methylbutanoyl-CoA <=> CoA + [Dihydrolipoyllysine-residue (2-methylpropanoyl)transferase] S-(2-methylbutanoyl)dihydrolipoyllysine  (intracellular)
   Genes: PVX_119310 or PVX_089610 or PVX_097790 or PVX_100555 or PVX_122460

6. 2-methylpropanoyl-CoA:enzyme N6-(dihydrolipoyl)lysine S-(2-methylpropanoyl)transferase, EC 2.3.1.168
   dihydrolipoylprotein + isobutyryl-CoA <=> CoA + [Dihydrolipoyllysine-residue (2-methylpropanoyl)transferase] S-(2-methylpropanoyl)dihydrolipoyllysine  (intracellular)
   Genes: PVX_119310

7. R07600, EC 1.2.4.4
   H(+) + [Dihydrolipoyllysine-residue (2-methylpropanoyl)transferase] S-(2-methylpropanoyl)dihydrolipoyllysine + Thiamine diphosphate <=> 2-Methyl-1-hydroxypropyl-TPP + Enzyme N6-(lipoyl)lysine  (intracellular)
   Genes: PVX_097790 or PVX_122460

8. R07599, EC 1.2.4.4
   2 H(+) + 3-methyl-2-oxobutanoate + Thiamine diphosphate <=> CO(2) + 2-Methyl-1-hydroxypropyl-TPP  (intracellular)
   Genes: PVX_097790 or PVX_122460

9. R07601, EC 1.2.4.4
   2 H(+) + 4-methyl-2-oxopentanoate + Thiamine diphosphate <=> CO(2) + 3-Methyl-1-hydroxybutyl-TPP  (intracellular)
   Genes: PVX_097790 or PVX_122460

10. R07602, EC 1.2.4.4
   H(+) + [Dihydrolipoyllysine-residue (2-methylpropanoyl)transferase] S-(3-methylbutanoyl)dihydrolipoyllysine + Thiamine diphosphate <=> 3-Methyl-1-hydroxybutyl-TPP + Enzyme N6-(lipoyl)lysine  (intracellular)
   Genes: PVX_097790 or PVX_122460

11. 3-methylbutanoyl-CoA:enzyme N6-(dihydrolipoyl)lysine S-(3-methylbutanoyl)transferase, EC 2.3.1.168
   dihydrolipoylprotein + isovaleryl-CoA <=> CoA + [Dihydrolipoyllysine-residue (2-methylpropanoyl)transferase] S-(3-methylbutanoyl)dihydrolipoyllysine  (intracellular)
   Genes: PVX_119310

12. (S)-3-Hydroxyisobutyryl-CoA hydrolase, EC 3.1.2.4
   H2O + (S)-3-hydroxyisobutyryl-CoA <=> H(+) + CoA + 3-hydroxy-2-isobutyrate  (intracellular)
   Genes: PVX_100950

Genes: PVX_089610, PVX_100555, PVX_089325, PVX_122850, PVX_097790, PVX_119310, PVX_122460, PVX_001900, PVX_091840, PVX_118170, PVX_117935, PVX_100950

Subsystem: Valine, leucine and isoleucine degradation